L-threonine degradation via oxydo-reductase pathway in Chryseobacterium formosense

Class: Amino-acid degradation. Proteins placed by automatic annotation (unreviewed entries).

Sub-pathway: glycine from L-threonine
Step 2 of 2: glycine C-acetyltransferase (EC 2.3.1.29). Genes: kbl (IX39_17305, A0A085Z136)
  glycine + acetyl-CoA = (2S)-2-amino-3-oxobutanoate + CoA [RHEA:20736]
